Organism: Prasinoderma coloniale
Source: MapMan bin assignment (PLAZA 5.0)

Genes assigned to this bin (1):
- PRCOL_00001421

MapMan bin: RNA biosynthesis > RNA polymerase II-dependent transcription > transcription co-activation > TFIId complex > component TAF11
Identifier: 15.3.4.2.7
Parent bin: RNA biosynthesis > RNA polymerase II-dependent transcription > transcription co-activation > TFIId complex
